Organism: Rattus norvegicus (translated from human by orthology)
Evidence: text mining, prediction, high-throughput screens or automatic expansion of pathway diagrams; not curated as such by hand

Text-mined or predicted regulation:
Transcription factors without a cited paper, each regulates transcription of [this gene product]: A0A8I5ZMQ8, Foxa1, Gata2, Gata3, Hnf4a, Prdm14, Tal1 [PAZAR, DoRothEA confidence D]

Target: Ccer1
Identifier: Q6AY45
Protein name: Coiled-coil domain-containing glutamate-rich protein 1